A KEGG organism pathway
Organism: Photobacterium damselae subsp. damselae (Prokaryotes > Bacteria > other Gammaproteobacteria > Photobacterium)
Projected from a reference pathway through KEGG orthologs, so not all of it need apply to this organism.

Reactions:
  Cyclohexane-1-carboxylate => trans-4-Hydroxycyclohexanecarboxylate. Cyclohexane-1-carboxylate + 2 Reduced ferredoxin + Oxygen + 2 H+ <=> trans-4-Hydroxycyclohexanecarboxylate + 2 Oxidized ferredoxin + H2O (R13327, EC 1.14.15.40). Catalysed by ferredoxin, 2Fe-2S: CAY62_02860.
  3-Oxoadipyl-CoA => Succinyl-CoA + Acetyl-CoA. Succinyl-CoA + Acetyl-CoA <=> CoA + 3-Oxoadipyl-CoA (R00829, EC 2.3.1.16). Catalysed by acetyl-CoA acyltransferase: CAY62_03740, CAY62_14085.
  3-Hydroxypimeloyl-CoA => 3-Oxopimeloyl-CoA. 3-Hydroxypimeloyl-CoA + NAD+ <=> 3-Oxopimeloyl-CoA + NADH + H+ (R05305, EC 1.1.1.35). Catalysed by 3-hydroxyacyl-CoA dehydrogenase / enoyl-CoA hydratase / 3-hydroxybutyryl-CoA epimerase: CAY62_03745; 3-hydroxyacyl-CoA dehydrogenase / enoyl-CoA hydratase / 3-hydroxybutyryl-CoA epimerase / enoyl-CoA isomerase: CAY62_14080.
  3-Oxopimeloyl-CoA => Glutaryl-CoA. 3-Oxopimeloyl-CoA + CoA <=> Glutaryl-CoA + Acetyl-CoA (R05586, EC 2.3.1.16). Catalysed by acetyl-CoA acyltransferase: CAY62_03740, CAY62_14085.
  Crotonoyl-CoA => (S)-3-Hydroxybutanoyl-CoA. (S)-3-Hydroxybutanoyl-CoA <=> Crotonoyl-CoA + H2O (R03026, EC 4.2.1.17). Catalysed by 3-hydroxyacyl-CoA dehydrogenase / enoyl-CoA hydratase / 3-hydroxybutyryl-CoA epimerase: CAY62_03745; 3-hydroxyacyl-CoA dehydrogenase / enoyl-CoA hydratase / 3-hydroxybutyryl-CoA epimerase / enoyl-CoA isomerase: CAY62_14080.
  Acetoacetyl-CoA => Acetyl-CoA. 2 Acetyl-CoA <=> CoA + Acetoacetyl-CoA (R00238, EC 2.3.1.16, 2.3.1.9). Catalysed by acetyl-CoA C-acetyltransferase: CAY62_04600; acetyl-CoA acyltransferase: CAY62_03740, CAY62_14085.

The pathway described above: Benzoate degradation - Photobacterium damselae subsp. damselae
KEGG pathway pds00362
Class: Metabolism > Xenobiotics biodegradation and metabolism
